One subsystem of EMBL GEMs Nitrococcus mobilis Nb 231, a genome-scale metabolic model of Nitrococcus mobilis Nb 231: 15 reactions and 18 genes.
The model file names no subsystems; reactions are grouped by the subsystem or pathway that their identifiers have in BiGG, VMH, KEGG or MetaCyc, so a group may be only a fragment of its pathway.

1. Phosphoribosylpyrophosphate synthetase, EC 2.7.6.1
   ATP + Alpha-D-Ribose 5-phosphate <=> AMP + H+ + 5-Phospho-alpha-D-ribose 1-diphosphate  (cytosol)
   Genes: WP_005005099.1 or WP_040663169.1

2. ATP phosphoribosyltransferase, EC 2.4.2.17
   ATP + 5-Phospho-alpha-D-ribose 1-diphosphate => Diphosphate + 1-(5-Phosphoribosyl)-ATP  (cytosol)
   Genes: WP_040661903.1

3. Phosphoribosyl-ATP pyrophosphatase, EC 3.6.1.31
   H2O + 1-(5-Phosphoribosyl)-ATP => H+ + Diphosphate + 1-(5-Phosphoribosyl)-AMP  (cytosol)
   Genes: WP_005002675.1

4. Phosphoribosyl-AMP cyclohydrolase, EC 3.5.4.19
   H2O + 1-(5-Phosphoribosyl)-AMP => 1-(5-Phosphoribosyl)-5-[(5-phosphoribosylamino)methylideneamino]imidazole-4-carboxamide  (cytosol)
   Genes: WP_005002676.1

5. 1-(5-phosphoribosyl)-5-[(5-phosphoribosylamino)methylideneamino)imidazole-4-carboxamide isomerase, EC 5.3.1.16
   1-(5-Phosphoribosyl)-5-[(5-phosphoribosylamino)methylideneamino]imidazole-4-carboxamide <=> 5-[(5-phospho-1-deoxyribulos-1-ylamino)methylideneamino]-1-(5-phosphoribosyl)imidazole-4-carboxamide  (cytosol)
   Genes: WP_005002679.1

6. Imidazole-glycerol-3-phosphate synthase, EC 4.1.3.-
   L-Glutamine + 5-[(5-phospho-1-deoxyribulos-1-ylamino)methylideneamino]-1-(5-phosphoribosyl)imidazole-4-carboxamide => 5-Amino-1-(5-Phospho-D-ribosyl)imidazole-4-carboxamide + D-erythro-1-(Imidazol-4-yl)glycerol 3-phosphate + L-Glutamate + H+  (cytosol)
   Genes: WP_005004907.1 or WP_005004908.1 or (WP_005002678.1 and WP_005002680.1) or (WP_005002678.1 and WP_005004907.1) or (WP_005004907.1 and WP_005004908.1)

7. Imidazoleglycerol-phosphate dehydratase, EC 4.2.1.19
   D-erythro-1-(Imidazol-4-yl)glycerol 3-phosphate => H2O + 3-(Imidazol-4-yl)-2-oxopropyl phosphate  (cytosol)
   Genes: WP_005002681.1

8. Histidinol-phosphate transaminase, EC 2.6.1.9
   L-Glutamate + 3-(Imidazol-4-yl)-2-oxopropyl phosphate => 2-Oxoglutarate + L-Histidinol phosphate  (cytosol)
   Genes: WP_004999631.1

9. Histidinol-phosphatase, EC 3.1.3.15
   H2O + L-Histidinol phosphate => L-Histidinol + Phosphate  (cytosol)
   Genes: WP_005002495.1

10. Histidinol dehydrogenase, EC 1.1.1.23
   H2O + L-Histidinol + 2 Nicotinamide adenine dinucleotide => 3 H+ + L-Histidine + 2 Nicotinamide adenine dinucleotide - reduced  (cytosol)
   Genes: WP_005000450.1

11. Histidase r, EC 4.3.1.3
   L-Histidine => Ammonium + Urocanate  (cytosol)
   Genes: WP_040661466.1

12. Urocanase, EC 4.2.1.49
   H2O + Urocanate => 4-Imidazolone-5-propanoate  (cytosol)
   Genes: WP_050756068.1

13. Imidazolonepropionase, EC 3.5.2.7
   H2O + 4-Imidazolone-5-propanoate => H+ + N-Formimidoyl-L-glutamate  (cytosol)
   Genes: WP_005001068.1

14. FORGLUIH, EC 3.5.3.13
   2 H+ + H2O + N-Formimidoyl-L-glutamate => Ammonia + N-Formyl-L-glutamate  (cytosol)
   Genes: WP_005001070.1

15. N-Formyl-L-glutamate amidohydrolase, EC 3.5.1.68
   H2O + N-Formyl-L-glutamate => Formate + L-Glutamate + 2 H+  (cytosol)

Genes: WP_040661903.1, WP_005001070.1, WP_040661466.1, WP_005000450.1, WP_005002495.1, WP_004999631.1, WP_005004907.1, WP_005004908.1, WP_005002678.1, WP_005002680.1, WP_005002681.1, WP_005001068.1, WP_005002676.1, WP_005002675.1, WP_005002679.1, WP_005005099.1, WP_040663169.1, WP_050756068.1

Subsystem: Histidine metabolism